Tyrosine metabolism - Burkholderia oklahomensis EO147
KEGG pathway bok00350
Organism: Burkholderia oklahomensis EO147 (Prokaryotes > Bacteria > Betaproteobacteria > Burkholderia)
Genes are placed on KEGG's reference pathway by orthology. The organism may not use every step.
Class: Metabolism > Amino acid metabolism

Tyrosine degradation, tyrosine => homogentisate (module M00044, complete in this genome)
1) L-Tyrosine <=> 3-(4-Hydroxyphenyl)pyruvate. L-Tyrosine + 2-Oxoglutarate <=> 3-(4-Hydroxyphenyl)pyruvate + L-Glutamate (R00734, EC 2.6.1.57, 2.6.1.9). Catalysed by histidinol-phosphate aminotransferase: DM82_859, hisC (DM82_2837), DM82_5249, hisC (DM82_3733); aromatic-amino-acid transaminase: tyrB (DM82_4106), DM82_4454, DM82_4930.
2) 3-(4-Hydroxyphenyl)pyruvate => Homogentisate. 3-(4-Hydroxyphenyl)pyruvate + Oxygen <=> Homogentisate + CO2 (R02521, EC 1.13.11.27). Catalysed by 4-hydroxyphenylpyruvate dioxygenase: hppD (DM82_2953).
3) Homogentisate => 4-Maleylacetoacetate. Homogentisate + Oxygen <=> 4-Maleylacetoacetate (R02519, EC 1.13.11.5). Catalysed by homogentisate 1,2-dioxygenase: hmgA (DM82_2406).
4) 4-Maleylacetoacetate <=> 4-Fumarylacetoacetate (R03181, EC 5.2.1.2). Catalysed by maleylacetoacetate isomerase: maiA (DM82_3728).
5) 4-Fumarylacetoacetate => Acetoacetate + Fumarate. Acetoacetate + Fumarate <=> 4-Fumarylacetoacetate + H2O (R01364, EC 3.7.1.2). Catalysed by fumarylacetoacetase: fahA (DM82_2405); fumarylacetoacetate (FAA) hydrolase: DM82_3603.

Homoprotocatechuate degradation, homoprotocatechuate => 2-oxohept-3-enedioate (module M00533, complete in this genome)
1) 3,4-Dihydroxyphenylacetate <=> 2-Hydroxy-5-carboxymethylmuconate semialdehyde. 3,4-Dihydroxyphenylacetate + Oxygen <=> 2-Hydroxy-5-carboxymethylmuconate semialdehyde (R03303, EC 1.13.11.15). Catalysed by 3,4-dihydroxyphenylacetate 2,3-dioxygenase: hpaD (DM82_4774).
2) 2-Hydroxy-5-carboxymethylmuconate semialdehyde <=> 5-Carboxymethyl-2-hydroxymuconate. 2-Hydroxy-5-carboxymethylmuconate semialdehyde + NAD+ + H2O <=> 5-Carboxymethyl-2-hydroxymuconate + NADH + H+ (R04418, EC 1.2.1.60). Catalysed by 5-carboxymethyl-2-hydroxymuconic-semialdehyde dehydrogenase: hpaE (DM82_4773).
3) 5-Carboxymethyl-2-hydroxymuconate <=> 5-Carboxy-2-oxohept-3-enedioate (R04379, EC 5.3.3.10). Catalysed by 5-carboxymethyl-2-hydroxymuconate isomerase: DM82_4775.
4) 5-Carboxy-2-oxohept-3-enedioate => 2-Hydroxyhepta-2,4-dienedioate. 5-Carboxy-2-oxohept-3-enedioate <=> 2-Hydroxyhepta-2,4-dienedioate + CO2 (R04380, EC 4.1.1.68). Catalysed by 5-oxopent-3-ene-1,2,5-tricarboxylate decarboxylase / 2-hydroxyhepta-2,4-diene-1,7-dioate isomerase: hpaG (DM82_4771), hpaG (DM82_4772).
5) 2-Hydroxyhepta-2,4-dienedioate <=> 2-Oxohept-3-enedioate. 2-Oxohept-3-enedioate <=> 2-Hydroxyhepta-2,4-dienedioate (R04134, EC 5.3.3.-). Catalysed by 5-oxopent-3-ene-1,2,5-tricarboxylate decarboxylase / 2-hydroxyhepta-2,4-diene-1,7-dioate isomerase: hpaG.

Further reactions
* L-Tyrosine => 3,4-Dihydroxy-L-phenylalanine. L-Tyrosine + Oxygen <=> 3,4-Dihydroxy-L-phenylalanine + H2O (R00731, EC 1.14.18.1). Catalysed by tyrosinase: melO (DM82_5976), melC2 (DM82_4935).
* 3,4-Dihydroxyphenylacetaldehyde => 3,4-Dihydroxyphenylacetate. 3,4-Dihydroxyphenylacetaldehyde + NAD+ + H2O <=> 3,4-Dihydroxyphenylacetate + NADH + H+ (R03300, EC 1.2.1.39). Catalysed by phenylacetaldehyde dehydrogenase: DM82_6324, feaB (DM82_5041), DM82_3209.
* 5,6-Dihydroxyindole => Indole-5,6-quinone. 2 5,6-Dihydroxyindole + Oxygen <=> 2 Indole-5,6-quinone + 2 H2O (R04884, EC 1.14.18.1). Catalysed by tyrosinase: melO, melC2.
* 4-Hydroxyphenylacetaldehyde <=> 4-Hydroxyphenylacetate. 4-Hydroxyphenylacetaldehyde + NAD+ + H2O <=> 4-Hydroxyphenylacetate + NADH + H+ (R02695, EC 1.2.1.39). Catalysed by phenylacetaldehyde dehydrogenase: DM82_6324, feaB, DM82_3209.
* 3-Fumarylpyruvate => Pyruvate + Fumarate. 3-Fumarylpyruvate + H2O <=> Fumarate + Pyruvate (R01085, EC 3.7.1.20). Catalysed by fumarylpyruvate hydrolase: DM82_5168.
* 4-Hydroxyphenylacetate => 3,4-Dihydroxyphenylacetate. 4-Hydroxyphenylacetate + Oxygen + NADH + H+ <=> 3,4-Dihydroxyphenylacetate + NAD+ + H2O (R02698, EC 1.14.14.9). Catalysed by flavin reductase (NADH): hpaC (DM82_6338).
* L-Tyrosine => Dopaquinone. 3,4-Dihydroxy-L-phenylalanine + L-Tyrosine + Oxygen <=> Dopaquinone + 3,4-Dihydroxy-L-phenylalanine + H2O (R02078, EC 1.14.18.1). Catalysed by tyrosinase: melO, melC2.
* 2-Hydroxyhepta-2,4-dienedioate => 2,4-Dihydroxyhept-2-enedioate. 2-Hydroxyhepta-2,4-dienedioate + H2O <=> 2,4-Dihydroxyhept-2-enedioate (R06897, EC 4.2.1.-). Catalysed by 2-oxo-hept-3-ene-1,7-dioate hydratase: hpaH (DM82_4776).
* 2,4-Dihydroxyhept-2-enedioate => Succinate semialdehyde. Succinate semialdehyde + Pyruvate <=> 2,4-Dihydroxyhept-2-enedioate (R01647, EC 4.1.2.52). Catalysed by 4-hydroxy-2-oxoheptanedioate aldolase: hpaI (DM82_4778).
* Succinate semialdehyde => Succinate. Succinate semialdehyde + NAD+ + H2O <=> Succinate + NADH + H+ (R00713, EC 1.2.1.16). Catalysed by succinate-semialdehyde dehydrogenase / glutarate-semialdehyde dehydrogenase: gabD (DM82_4282), DM82_3950.
* Succinate semialdehyde => Succinate. Succinate semialdehyde + NADP+ + H2O <=> Succinate + NADPH + H+ (R00714, EC 1.2.1.16, 1.2.1.79). Catalysed by succinate-semialdehyde dehydrogenase / glutarate-semialdehyde dehydrogenase: gabD, DM82_3950.
* 2-Oxohept-3-enedioate => 2,4-Dihydroxyhept-2-enedioate. 2-Oxohept-3-enedioate + H2O <=> 2,4-Dihydroxyhept-2-enedioate (R04132, EC 4.2.1.-). Catalysed by 2-oxo-hept-3-ene-1,7-dioate hydratase: hpaH.
* 3-Hydroxyphenylacetate => 3,4-Dihydroxyphenylacetate. 3-Hydroxyphenylacetate + Oxygen + NADH + H+ <=> 3,4-Dihydroxyphenylacetate + NAD+ + H2O (R03299, EC 1.14.14.9). Catalysed by flavin reductase (NADH): hpaC.
* 3,4-Dihydroxyphenylethyleneglycol <=> 3,4-Dihydroxymandelaldehyde. 3,4-Dihydroxyphenylethyleneglycol + NAD+ <=> 3,4-Dihydroxymandelaldehyde + NADH + H+ (R04880, EC 1.1.1.1). Catalysed by S-(hydroxymethyl)glutathione dehydrogenase / alcohol dehydrogenase: DM82_212; alcohol dehydrogenase, propanol-preferring: DM82_6209, DM82_6236.

Compounds on the reference map, across all species
Pyruvate; Succinate; L-Tyrosine; Fumarate; Phenol; Acetoacetate; Succinate semialdehyde; 3,4-Dihydroxy-L-phenylalanine; Tyramine; Hydroquinone; Homogentisate; L-Noradrenaline; 2,5-Dihydroxybenzoate; 4-Hydroxyphenylacetate; L-Adrenaline; 4-Coumarate; Dopaquinone; 4-Maleylacetoacetate; 3,5-Diiodo-L-tyrosine; 4-Fumarylacetoacetate; 3,4-Dihydroxyphenylacetate; 3-(4-Hydroxyphenyl)pyruvate; Maleic acid; L-Dopachrome; Thyroxine; Rosmarinate; Maleylpyruvate; N-Methyltyramine; Triiodothyronine; 3-Fumarylpyruvate; 3-Iodo-L-tyrosine; 2-Oxohept-3-enedioate; 4-Chlorophenylacetate; Dopamine; 4-Hydroxyphenylacetaldehyde; (R)-3-(4-Hydroxyphenyl)lactate; 3,4-Dihydroxyphenylacetaldehyde; 3-(3,4-Dihydroxyphenyl)pyruvate; 5-Carboxy-2-oxohept-3-enedioate; 5,6-Dihydroxyindole-2-carboxylate; 5-Carboxymethyl-2-hydroxymuconate; 3-Amino-3-(4-hydroxyphenyl)propanoate; 2-Hydroxy-5-carboxymethylmuconate semialdehyde; 4-(L-Alanin-3-yl)-2-hydroxy-cis,cis-muconate 6-semialdehyde; 5-(L-Alanin-3-yl)-2-hydroxy-cis,cis-muconate 6-semialdehyde; 4-Hydroxyphenylacetyl-CoA; 2-Hydroxy-3-(4-hydroxyphenyl)propenoate; 3,4-Dihydroxyphenylethyleneglycol; 3,4-Dihydroxymandelaldehyde; 5,6-Dihydroxyindole; Indole-5,6-quinone; 3,4-Dihydroxymandelate; 3-Methoxy-4-hydroxyphenylacetaldehyde; Homovanillate; 3-Methoxy-4-hydroxyphenylglycolaldehyde; 3-Methoxy-4-hydroxymandelate; Gentisate aldehyde; 3-Methoxytyramine; L-Metanephrine; L-Normetanephrine; 3-Hydroxyphenylacetate; 3-Methoxy-4-hydroxyphenylethyleneglycol; 4-Hydroxyphenylacetylglutamic acid; p-Hydroxyphenylacetylglycine; 2-Hydroxyhepta-2,4-dienedioate; 2-Carboxy-2,3-dihydro-5,6-dihydroxyindole; 4-Hydroxyphenylethanol; Salidroside; Stizolobate; Stizolobinate; Hordenine; 2,4-Dihydroxyhept-2-enedioate; 3,4-Dihydroxyphenylpropanoate; Cysteinyldopa; Phaeomelanin; Eumelanin; 5,6-Indolequinone-2-carboxylic acid; (R)-3-(3,4-Dihydroxyphenyl)lactate

Modules complete in this genome
* Tyrosine degradation, tyrosine => homogentisate (M00044)
* Homoprotocatechuate degradation, homoprotocatechuate => 2-oxohept-3-enedioate (M00533)

Related pathways
* Citrate cycle (TCA cycle); Phenylalanine metabolism; Phenylalanine, tyrosine and tryptophan biosynthesis; Pyruvate metabolism; Dioxin degradation; Butanoate metabolism
